Pyridoxal 5'-phosphate biosynthesis in Corynebacterium pelargi

Class: Cofactor biosynthesis. Proteins placed by automatic annotation (unreviewed entries).

Member: pyridoxal 5'-phosphate synthase (glutamine hydrolyzing) (EC 4.3.3.6). Genes: pdxS (CPELA_10590, A0A410WBQ1)
  aldehydo-D-ribose 5-phosphate + D-glyceraldehyde 3-phosphate + L-glutamine = pyridoxal 5'-phosphate + L-glutamate + phosphate + 3 H2O + H(+) [RHEA:31507]
Member: pyridoxal 5'-phosphate synthase (glutamine hydrolyzing) (EC 4.3.3.6); glutaminase (EC 3.5.1.2). Genes: pdxT (CPELA_10585, A0A410WBL4)
  aldehydo-D-ribose 5-phosphate + D-glyceraldehyde 3-phosphate + L-glutamine = pyridoxal 5'-phosphate + L-glutamate + phosphate + 3 H2O + H(+) [RHEA:31507]
  L-glutamine + H2O = L-glutamate + NH4(+) [RHEA:15889]
